Alcanivorax sp. IL2
===================

Carbohydrate-active enzymes of this genome, by CAZy family (locus or protein name [GenBank protein]).
Taxonomy ID: 3396310
Lineage: cellular organisms; Bacteria; Pseudomonadati; Pseudomonadota; Gammaproteobacteria; Oceanospirillales; Alcanivoracaceae; Alcanivorax; unclassified Alcanivorax
Glycoside Hydrolases (GH) in 12 proteins; GlycosylTransferases (GT) in 19 proteins; Carbohydrate Esterases (CE) in 2 proteins; Carbohydrate-Binding Modules (CBM) in 4 proteins

GH3 (1): ACMG4N_09470 (NagZ) [XOC07366.1]
GH23 (4): ACMG4N_12455 [XOC07945.1]; ACMG4N_12830 [XOC08017.1]; ACMG4N_14130 (MltF) [XOC08273.1]; ACMG4N_11555 [XOC07776.1]
GH23+CBM50+CBM50+CBM50 (1): ACMG4N_11890 [XOC07840.1]
GH33 (1): ACMG4N_07020 [XOC10087.1]
GH103 (2): ACMG4N_06780 (MltB) [XOC10040.1]; ACMG4N_01020 [XOC08925.1]
GH114 (1): ACMG4N_14610 [XOC08365.1]
GH166+CE21 (1): ACMG4N_13835 (fragment) [XOC08215.1]
GHnc (1): ACMG4N_09175 [XOC07310.1]
GT2 (1): ACMG4N_07865 [XOC10249.1]
GT4 (5): ACMG4N_13805 (PelF) [XOC08209.1]; ACMG4N_09085 [XOC07294.1]; ACMG4N_04940 [XOC09684.1]; ACMG4N_09065 [XOC07290.1]; ACMG4N_09710 [XOC07414.1]
GT9 (3): ACMG4N_04935 (WaaC) [XOC09683.1]; ACMG4N_04930 (WaaF) [XOC09682.1]; ACMG4N_05415 [XOC09778.1]
GT19 (1): ACMG4N_10315 (LpxB) [XOC07535.1]
GT25 (1): ACMG4N_04970 [XOC09690.1]
GT28 (1): ACMG4N_15130 (MurG) [XOC08467.1]
GT30 (1): ACMG4N_00770 (WaaA) [XOC08876.1]
GT51 (4): ACMG4N_00470 (MtgA) [XOC08816.1]; ACMG4N_13390 (PbpC) [XOC08129.1]; ACMG4N_05270 [XOC09749.1]; ACMG4N_00115 (MrcB) [XOC08751.1]
GT119 (2): ACMG4N_06785 (RodA) [XOC10041.1]; ACMG4N_15135 (FtsW) [XOC08468.1]
CE11 (1): ACMG4N_15100 (LpxC) [XOC08461.1]
CBM50 (3): ACMG4N_03330 [XOC09376.1]; ACMG4N_05460 [XOC09787.1]; ACMG4N_10390 [XOC07549.1]